Organism: Brassica rapa
Source: MapMan bin assignment (PLAZA 5.0)

Genes assigned to this bin (1):
- BraA07t29509Z

MapMan bin: Secondary metabolism > terpenoids > methylerythritol phosphate (MEP) pathway > 4-diphosphocytidyl-2-C-methyl-D-erythritol kinase
Identifier: 9.1.2.5
Parent bin: Secondary metabolism > terpenoids > methylerythritol phosphate (MEP) pathway
